Multi-process regulation > circadian clock system > morning element regulation > repression factor (CHE)
Arabidopsis thaliana, MapMan bin assignment (PLAZA 5.0)

Identifier: 27.1.5.3
Parent bin: Multi-process regulation > circadian clock system > morning element regulation

Genes assigned to this bin (2):
- AT5G23280 (TCP family transcription factor)
- TCP11 (TCP family transcription factor)
